Selenocysteinyl-tRNA(Sec) biosynthesis in Mobiluncus mulieris ATCC 35239

Class: Aminoacyl-tRNA biosynthesis. Proteins placed by automatic annotation (unreviewed entries).

Sub-pathway: L-seryl-tRNA(Sec) from L-serine and tRNA(Sec)
Step 1 of 1: serine--tRNA ligase (EC 6.1.1.11). Genes: serS (HMPREF0580_0238, E0QMX4)
  tRNA(Sec) + L-serine + ATP = L-seryl-tRNA(Sec) + AMP + diphosphate + H(+) [RHEA:42580]
  tRNA(Ser) + L-serine + ATP = L-seryl-tRNA(Ser) + AMP + diphosphate + H(+) [RHEA:12292]
